Organism: Antricoccus suffuscus. Proteins placed by automatic annotation (unreviewed entries).

Other members. Genes: CLV47_112120 (A0A2T0ZXW6)

Pathway: hopanoid biosynthesis (secondary metabolite biosynthesis) in Antricoccus suffuscus.
